Organism: Desmonostoc muscorum LEGE 12446. Proteins placed by automatic annotation (unreviewed entries).

Other members. Genes: IQ276_01295 (A0A8J7CWG3), IQ276_11235 (A0A8J7DG40)

Pathway: glycosylphosphatidylinositol-anchor biosynthesis (glycolipid biosynthesis) in Desmonostoc muscorum LEGE 12446.
